A KEGG organism pathway
Organism: Rhizobium brockwellii (Prokaryotes > Bacteria > Alphaproteobacteria > Rhizobium)
Genes are placed on KEGG's reference pathway by orthology. The organism may not use every step.

Genes
* RLCC275e_17625: 16S ribosomal RNA [K01977]
* RLCC275e_19555: 16S ribosomal RNA [K01977]
* RLCC275e_22190: 16S ribosomal RNA [K01977]
* RLCC275e_17610: 23S ribosomal RNA [K01980]
* RLCC275e_19540: 23S ribosomal RNA [K01980]
* RLCC275e_22205: 23S ribosomal RNA [K01980]
* rrf (RLCC275e_17605): 5S ribosomal RNA [K01985]
* rrf (RLCC275e_19535): 5S ribosomal RNA [K01985]
* rrf (RLCC275e_22210): 5S ribosomal RNA [K01985]
* rpsA (RLCC275e_22420): 30S ribosomal protein S1 [K02945]
* rpsB (RLCC275e_09105): 30S ribosomal protein S2 [K02967]
* rpsC (RLCC275e_07375): 30S ribosomal protein S3 [K02982]
* rpsD (RLCC275e_11050): 30S ribosomal protein S4 [K02986]
* rpsE (RLCC275e_07430): 30S ribosomal protein S5 [K02988]
* rpsF (RLCC275e_06050): 30S ribosomal protein S6 [K02990]
* rpsG (RLCC275e_07325): 30S ribosomal protein S7 [K02992]
* rpsH (RLCC275e_07415): 30S ribosomal protein S8 [K02994]
* rpsI (RLCC275e_06675): 30S ribosomal protein S9 [K02996]
* rpsJ (RLCC275e_07340): 30S ribosomal protein S10 [K02946]
* rpsK (RLCC275e_07460): 30S ribosomal protein S11 [K02948]
* RLCC275e_07320: 30S ribosomal protein S12 [K02950]
* rpsM (RLCC275e_07455): 30S ribosomal protein S13 [K02952]
* rpsN (RLCC275e_07410): 30S ribosomal protein S14 [K02954]
* rpsO (RLCC275e_22525): 30S ribosomal protein S15 [K02956]
* rpsP (RLCC275e_20950): 30S ribosomal protein S16 [K02959]
* rpsQ (RLCC275e_07390): 30S ribosomal protein S17 [K02961]
* RLCC275e_06045: 30S ribosomal protein S18 [K02963]
* rpsS (RLCC275e_07365): 30S ribosomal protein S19 [K02965]
* rpsT (RLCC275e_23775): 30S ribosomal protein S20 [K02968]
* RLCC275e_04725: 30S ribosomal protein S21 [K02970]
* RLCC275e_18740: 30S ribosomal protein S21 [K02970]
* RLCC275e_26615: 30S ribosomal protein S21 [K02970]
* RLCC275e_32925: 30S ribosomal protein S21 [K02970]
* rplA (RLCC275e_07290): 50S ribosomal protein L1 [K02863]
* rplB (RLCC275e_07360): 50S ribosomal protein L2 [K02886]
* rplC (RLCC275e_07345): 50S ribosomal protein L3 [K02906]
* rplD (RLCC275e_07350): 50S ribosomal protein L4 [K02926]
* rplE (RLCC275e_07405): 50S ribosomal protein L5 [K02931]
* rplF (RLCC275e_07420): 50S ribosomal protein L6 [K02933]
* rplI (RLCC275e_06035): 50S ribosomal protein L9 [K02939]
* rplJ (RLCC275e_07295): 50S ribosomal protein L10 [K02864]
* rplK (RLCC275e_07285): 50S ribosomal protein L11 [K02867]
* rplL (RLCC275e_07300): 50S ribosomal protein L7/L12 [K02935]
* rplM (RLCC275e_06680): 50S ribosomal protein L13 [K02871]
* rplN (RLCC275e_07395): 50S ribosomal protein L14 [K02874]
* RLCC275e_07440: 50S ribosomal protein L15 [K02876]
* rplP (RLCC275e_07380): 50S ribosomal protein L16 [K02878]
* rplQ (RLCC275e_07470): 50S ribosomal protein L17 [K02879]
* rplR (RLCC275e_07425): 50S ribosomal protein L18 [K02881]
* rplS (RLCC275e_20965): 50S ribosomal protein L19 [K02884]
* rplT (RLCC275e_23240): 50S ribosomal protein L20 [K02887]
* rplU (RLCC275e_21550): 50S ribosomal protein L21 [K02888]
* rplV (RLCC275e_07370): 50S ribosomal protein L22 [K02890]
* RLCC275e_07355: 50S ribosomal protein L23 [K02892]
* rplX (RLCC275e_07400): 50S ribosomal protein L24 [K02895]
* RLCC275e_15675: 50S ribosomal protein L25/general stress protein Ctc [K02897]
* rpmA (RLCC275e_21555): 50S ribosomal protein L27 [K02899]
* rpmB (RLCC275e_19895): 50S ribosomal protein L28 [K02902]
* rpmC (RLCC275e_07385): 50S ribosomal protein L29 [K02904]
* rpmD (RLCC275e_07435): 50S ribosomal protein L30 [K02907]
* rpmE (RLCC275e_18150): 50S ribosomal protein L31 [K02909]
* RLCC275e_21345: 50S ribosomal protein L32 [K02911]
* rpmG (RLCC275e_07015): 50S ribosomal protein L33 [K02913]
* rpmH (RLCC275e_00425): 50S ribosomal protein L34 [K02914]
* rpmI (RLCC275e_23235): 50S ribosomal protein L35 [K02916]
* rpmJ (RLCC275e_18300): 50S ribosomal protein L36 [K02919]

This pathway is Ribosome - Rhizobium brockwellii.
KEGG pathway rbw03010
Class: Genetic Information Processing > Translation
